GMP biosynthesis in Methylophaga muralis

Class: Purine metabolism. Proteins placed by automatic annotation (unreviewed entries).

Other members. Genes: guaA_2 (A9E74_01631, A0A1E3GRJ8)
